LPS lipid A biosynthesis in Vreelandella maris

Class: Bacterial outer membrane biogenesis. Proteins placed by automatic annotation (unreviewed entries).

Member: UDP-N-acetylglucosamine diphosphorylase (EC 2.7.7.23); glucosamine-1-phosphate N-acetyltransferase (EC 2.3.1.157). Genes: glmU (HUO07_06810, A0A7Y6RBH0)
  N-acetyl-alpha-D-glucosamine 1-phosphate + UTP + H(+) = UDP-N-acetyl-alpha-D-glucosamine + diphosphate [RHEA:13509]
  alpha-D-glucosamine 1-phosphate + acetyl-CoA = N-acetyl-alpha-D-glucosamine 1-phosphate + CoA + H(+) [RHEA:13725]
Member: UDP-3-O-(3-hydroxymyristoyl)glucosamine N-acyltransferase (EC 2.3.1.191). Genes: lpxD (HUO07_04360, A0A7Y6RBE1)
  a UDP-3-O-[(3R)-3-hydroxyacyl]-alpha-D-glucosamine + a (3R)-hydroxyacyl-[ACP] = a UDP-2-N,3-O-bis[(3R)-3-hydroxyacyl]-alpha-D-glucosamine + holo-[ACP] + H(+) [RHEA:53836]
Member: lipid-A-disaccharide synthase (EC 2.4.1.182). Genes: lpxB (HUO07_04375, A0A7Y6V805)
  a lipid X + a UDP-2-N,3-O-bis[(3R)-3-hydroxyacyl]-alpha-D-glucosamine = a lipid A disaccharide + UDP + H(+) [RHEA:67828]
